L-methionine biosynthesis via de novo pathway in Brevibacillus nitrificans

Class: Amino-acid biosynthesis. Proteins placed by automatic annotation (unreviewed entries).

Sub-pathway: L-homoserine from L-aspartate
Step 1 of 3: aspartate kinase (EC 2.7.2.4). Genes: EDM59_27905 (A0A3M8CTE2), EDM59_17045 (A0A3M8DAA2), EDM59_10555 (A0A3M8DF42), dapG (EDM59_03250, A0A3M8DJ67)
  L-aspartate + ATP = 4-phospho-L-aspartate + ADP [RHEA:23776]
Step 2 of 3: aspartate-semialdehyde dehydrogenase (EC 1.2.1.11). Genes: asd (EDM59_03245, A0A3M8DKZ9)
  L-aspartate 4-semialdehyde + phosphate + NADP(+) = 4-phospho-L-aspartate + NADPH + H(+) [RHEA:24284]
Step 3 of 3: homoserine dehydrogenase (EC 1.1.1.3). Genes: EDM59_17800 (A0A3M8DAM5), EDM59_04555 (A0A3M8DJV3), EDM59_01935 (A0A3M8DPD6)
  L-homoserine + NADP(+) = L-aspartate 4-semialdehyde + NADPH + H(+) [RHEA:15761]

Sub-pathway: L-methionine from L-homocysteine (MetH route)
Step 1 of 1: methionine synthase (EC 2.1.1.13). Genes: metH (EDM59_09055, A0A3M8DM91)
  (6S)-5-methyl-5,6,7,8-tetrahydrofolate + L-homocysteine = (6S)-5,6,7,8-tetrahydrofolate + L-methionine [RHEA:11172]

Sub-pathway: O-acetyl-L-homoserine from L-homoserine
Step 1 of 1: homoserine O-acetyltransferase (EC 2.3.1.31). Genes: metA (EDM59_18900, A0A3M8D5C8)
  L-homoserine + acetyl-CoA = O-acetyl-L-homoserine + CoA [RHEA:13701]
